Pathway: Biosynthesis of various other secondary metabolites - Rhizobium phaseoli
KEGG pathway rpha00997
Organism: Rhizobium phaseoli (Prokaryotes > Bacteria > Alphaproteobacteria > Rhizobium)
Genes are placed on KEGG's reference pathway by orthology. The organism may not use every step.
Class: Metabolism > Biosynthesis of other secondary metabolites

## Reactions
L-Lysine => N6-Hydroxy-L-lysine. L-Lysine + Oxygen + NADPH + H+ <=> N6-Hydroxy-L-lysine + NADP+ + H2O (R00448, EC 1.14.13.59). Catalysed by lysine N6-hydroxylase: iucD (AMC79_PD00672), AMC79_PC00336.
N6-Hydroxy-L-lysine => N6-Acetyl-N6-hydroxy-L-lysine. Acetyl-CoA + N6-Hydroxy-L-lysine <=> CoA + N6-Acetyl-N6-hydroxy-L-lysine (R03168, EC 2.3.1.102). Catalysed by acetyl CoA:N6-hydroxylysine acetyl transferase: iucB (AMC79_PD00675).
